Dimethylallyl diphosphate biosynthesis in Ciconia maguari

Class: Isoprenoid biosynthesis. Proteins placed by automatic annotation (unreviewed entries).

Sub-pathway: dimethylallyl diphosphate from isopentenyl diphosphate
Step 1 of 1: isopentenyl-diphosphate Delta-isomerase (EC 5.3.3.2). Genes: Idi1 (CICMAG_R06228, A0A7L0AJ44)
  isopentenyl diphosphate = dimethylallyl diphosphate [RHEA:23284]
